Oxidoreductases: acting on a sulfur group of donors (EC 1.8) in the metabolic network seed_Seed220668_1 of Lactiplantibacillus plantarum (strain ATCC BAA-793 / NCIMB 8826 / WCFS1) (Lactobacillus plantarum)

- Dihydrolipoamide:NAD+ oxidoreductase (rxn01241): (R)-lipoamide + NADH + H(+) <=> (R)-dihydrolipoamide + NAD(+) [cytoplasm]. Genes: peg.1790. EC 1.8.1.4
- NADPH:oxidized-thioredoxin oxidoreductase (rxn05289): NADP(+) + Thioredoxin <=> NADPH + trdox [cytoplasm]. Genes: peg.2140 or peg.645. EC 1.8.1.9
- L-methionine:oxidized-thioredoxin S-oxidoreductase (rxn06077): L-methionine S-oxide + Thioredoxin <=> trdox + L-methionine + H2O [cytoplasm]. Genes: peg.1522 or peg.1647. EC 1.8.4.13, 1.8.4.14
